Proline degradation in Wansuia hejianensis NSJ-29

Genome GCF_014337215.1 (Clostridia); 1 of 2 orthologous groups present.

- AdhE, Succinate-semialdehyde dehydrogenase (COG1012; EC 1.2.1.16): H9Q79_RS07550 (WP_249329562.1, 459 aa), H9Q79_RS12005 (WP_249328368.1, 505 aa), H9Q79_RS14510 (WP_118646813.1, 501 aa), H9Q79_RS14645 (WP_118646467.1, 473 aa), H9Q79_RS14710 (WP_249328625.1, 498 aa), H9Q79_RS16950 (WP_118646685.1, 462 aa)
  (1) succinate semialdehyde + NADP(+) + H2O = succinate + NADPH + 2 H(+). (2) succinate semialdehyde + NAD(+) + H2O = succinate + NADH + 2 H(+)
Not found in this genome: PutA (COG0506)
